Organism: Lacrimispora celerecrescens. Proteins placed by automatic annotation (unreviewed entries).

Other members. Genes: efp (IO98_10720, A0A084JN63)

Pathway: polypeptide chain elongation (protein biosynthesis) in Lacrimispora celerecrescens.
